Organism: Homo sapiens
Evidence: text mining, prediction, high-throughput screens or automatic expansion of pathway diagrams; not curated as such by hand

Text-mined or predicted regulation:
Transcription factors without a cited paper, each regulates transcription of [this gene product]: CTCF [ENCODE-proximal, HOCOMOCO, JASPAR, PAZAR, DoRothEA confidence C]; E2F4, ETS1, FOS, TFAP2C [PAZAR, DoRothEA confidence D]; FOXA1 [JASPAR, PAZAR, DoRothEA confidence C]; STAT1 [ARACNe-GTEx, PAZAR, DoRothEA confidence D]

Target: MTMR6
Identifier: Q9Y217
Protein name: Phosphatidylinositol-3,5-bisphosphate 3-phosphatase MTMR6